Gene set: KEGG_LARGE_SUBUNIT_RIBOSOMAL_PROTEIN_L7E
Species: Populus trichocarpa
Database: PlantGSEA
Description: large subunit ribosomal protein L7e

Genes (4):
- Potri.003G180700
- Potri.008G008000
- Potri.001G047400
- Potri.010G250900
